A KEGG organism pathway
Organism: Limosilactobacillus vaginalis (Prokaryotes > Bacteria > Bacilli > Limosilactobacillus)
Derived from the reference map by orthology, which does not show that the pathway is active here.

## Reactions
- Uroporphyrinogen III => Coproporphyrinogen III. Uroporphyrinogen III <=> Coproporphyrinogen III + 4 CO2 (R03197, EC 4.1.1.37). Catalysed by uroporphyrinogen decarboxylase: LV515_03690.
- Protoporphyrin => Heme. Protoporphyrin + Fe2+ <=> Heme + 2 H+ (R00310, EC 4.98.1.1). Catalysed by protoporphyrin/coproporphyrin ferrochelatase: LV515_01580.
- Coproporphyrin III => Fe-coproporphyrin III. Fe-coproporphyrin III + 2 H+ <=> Coproporphyrin III + Fe2+ (R11329, EC 4.99.1.9). Catalysed by protoporphyrin/coproporphyrin ferrochelatase: LV515_01580.
- Uroporphyrinogen I => Coproporphyrinogen I. Uroporphyrinogen I <=> Coproporphyrinogen I + 4 CO2 (R04972, EC 4.1.1.37). Catalysed by uroporphyrinogen decarboxylase: LV515_03690.

This pathway is Porphyrin metabolism - Limosilactobacillus vaginalis.
KEGG pathway lva00860
Class: Metabolism > Metabolism of cofactors and vitamins
